Organism: Chlamydomonas reinhardtii. PlantSEED functional roles with their genes and reactions; genes were assigned by protein similarity to curated Arabidopsis enzymes.

Sulfate adenylyltransferase (EC 2.7.7.4)
  genes: Cre03.g203850.t1.2, Cre02.g107450.t1.2
  PPi + APS => ATP + Sulfate + H+
Sulfite oxidase (EC 1.8.3.1)
  genes: Cre04.g217929.t1.1
  H2O + O2 + Sulfite => H2O2 + Sulfate + H+
Adenylyl-sulfate reductase [glutathione] (EC 1.8.4.9)
  genes: Cre12.g517150.t1.1
  AMP + H+ + Sulfite + Oxidized glutathione <=> 2 GSH + APS
Ferredoxin--sulfite reductase (EC 1.8.7.1)
  genes: Cre16.g693202.t1.1, Cre08.g365692.t1.1
  3 H2O + H2S + 6 Oxidized-ferredoxins <=> 6 H+ + Sulfite + 6 Reduced-ferredoxins

PlantSEED subsystem: Sulfur metabolism.
Class: Cofactors; Other; other
MetaCyc pathways covered: sulfite oxidation IV; sulfate activation for sulfonation; assimilatory sulfate reduction II